Target: Zfp583
Organism: Rattus norvegicus (translated from human by orthology)
Evidence: text mining, prediction, high-throughput screens or automatic expansion of pathway diagrams; not curated as such by hand
Identifier: F1M0F0

Text-mined or predicted regulation:
- Transcription factors without a cited paper, each regulates transcription of Zfp583: A6JCE7, Nrif1, Setdb1 [ReMap, DoRothEA confidence D]; Ets1 [PAZAR, DoRothEA confidence D]; Tfap2c [JASPAR, PAZAR, DoRothEA confidence C]